Cell wall organisation > cellulose > cellulose synthase complex (CSC) > microtubule-dependent CSC insertion > regulatory protein (CMU)
Solanum tuberosum, MapMan bin assignment (PLAZA 5.0)

Identifier: 21.1.1.4.3
Parent bin: Cell wall organisation > cellulose > cellulose synthase complex (CSC) > microtubule-dependent CSC insertion

Genes assigned to this bin (4):
LOC102579976 LOC102590808 LOC102596186 LOC102599779
